Nitrate reduction (assimilation) in Achromobacter anxifer

Class: Nitrogen metabolism. Proteins placed by automatic annotation (unreviewed entries).

Other members. Genes: nasD_1 (LMG26858_01017, A0A6S7CLW6)
